Peptidoglycan biosynthesis in Caballeronia concitans

Class: Cell wall biogenesis. Proteins placed by automatic annotation (unreviewed entries).

Member: D-alanine--D-alanine ligase (EC 6.3.2.4). Genes: ddl (AWB72_04078, A0A658R1M5)
  2 D-alanine + ATP = D-alanyl-D-alanine + ADP + phosphate + H(+) [RHEA:11224]
Member: UDP-N-acetylmuramate dehydrogenase (EC 1.3.1.98). Genes: murB (AWB72_03924, A0A658R0U1)
  UDP-N-acetyl-alpha-D-muramate + NADP(+) = UDP-N-acetyl-3-O-(1-carboxyvinyl)-alpha-D-glucosamine + NADPH + H(+) [RHEA:12248]
Member: glutamate racemase (EC 5.1.1.3). Genes: murI (AWB72_01211, A0A658QTA1)
  L-glutamate = D-glutamate [RHEA:12813]
Member: UDP-N-acetylmuramoyl-L-alanine--D-glutamate ligase (EC 6.3.2.9). Genes: murD (AWB72_04082, A0A658R1B6)
  UDP-N-acetyl-alpha-D-muramoyl-L-alanine + D-glutamate + ATP = UDP-N-acetyl-alpha-D-muramoyl-L-alanyl-D-glutamate + ADP + phosphate + H(+) [RHEA:16429]
Member: UDP-N-acetylglucosamine 1-carboxyvinyltransferase (EC 2.5.1.7). Genes: murA (AWB72_05056, A0A658R4N1)
  phosphoenolpyruvate + UDP-N-acetyl-alpha-D-glucosamine = UDP-N-acetyl-3-O-(1-carboxyvinyl)-alpha-D-glucosamine + phosphate [RHEA:18681]
Member: UDP-N-acetylmuramate--L-alanine ligase (EC 6.3.2.8). Genes: murC (AWB72_04079, A0A658R1V3)
  UDP-N-acetyl-alpha-D-muramate + L-alanine + ATP = UDP-N-acetyl-alpha-D-muramoyl-L-alanine + ADP + phosphate + H(+) [RHEA:23372]
Member: UDP-N-acetylmuramoyl-L-alanyl-D-glutamate--2,6-diaminopimelate ligase (EC 6.3.2.13). Genes: murE (AWB72_04085, A0A658R1F4)
  UDP-N-acetyl-alpha-D-muramoyl-L-alanyl-D-glutamate + meso-2,6-diaminopimelate + ATP = UDP-N-acetyl-alpha-D-muramoyl-L-alanyl-gamma-D-glutamyl-meso-2,6-diaminopimelate + ADP + phosphate + H(+) [RHEA:23676]
Member: peptidoglycan glycosyltransferase (EC 2.4.99.28). Genes: mrdB (AWB72_00302, A0A658QQP6), AWB72_03119 (A0A658QYM2), AWB72_03451 (A0A658QZM7), mtgA (AWB72_04025, A0A658R140), ftsW (AWB72_04081, A0A658R1B7), AWB72_05022 (A0A658R449), AWB72_05215 (A0A658R4Z8)
  [GlcNAc-(1->4)-Mur2Ac(oyl-L-Ala-gamma-D-Glu-L-Lys-D-Ala-D-Ala)](n)-di-trans,octa-cis-undecaprenyl diphosphate + beta-D-GlcNAc-(1->4)-Mur2Ac(oyl-L-Ala-gamma-D-Glu-L-Lys-D-Ala-D-Ala)-di-trans,octa-cis-undecaprenyl diphosphate = [GlcNAc-(1->4)-Mur2Ac(oyl-L-Ala-gamma-D-Glu-L-Lys-D-Ala-D-Ala)](n+1)-di-trans,octa-cis-undecaprenyl diphosphate + di-trans,octa-cis-undecaprenyl diphosphate + H(+) [RHEA:23708]
Member: UDP-N-acetylmuramoyl-tripeptide--D-alanyl-D-alanine ligase (EC 6.3.2.10). Genes: murF (AWB72_04084, A0A658R190)
  D-alanyl-D-alanine + UDP-N-acetyl-alpha-D-muramoyl-L-alanyl-gamma-D-glutamyl-meso-2,6-diaminopimelate + ATP = UDP-N-acetyl-alpha-D-muramoyl-L-alanyl-gamma-D-glutamyl-meso-2,6-diaminopimeloyl-D-alanyl-D-alanine + ADP + phosphate + H(+) [RHEA:28374]
Member: phospho-N-acetylmuramoyl-pentapeptide-transferase (EC 2.7.8.13). Genes: mraY (AWB72_04083, A0A658R1D2)
  UDP-N-acetyl-alpha-D-muramoyl-L-alanyl-gamma-D-glutamyl-meso-2,6-diaminopimeloyl-D-alanyl-D-alanine + di-trans,octa-cis-undecaprenyl phosphate = di-trans,octa-cis-undecaprenyl diphospho-N-acetyl-alpha-D-muramoyl-L-alanyl-D-glutamyl-meso-2,6-diaminopimeloyl-D-alanyl-D-alanine + UMP [RHEA:28386]
Member: undecaprenyldiphospho-muramoylpentapeptide beta-N-acetylglucosaminyltransferase (EC 2.4.1.227). Genes: murG (AWB72_04080, A0A658R194)
  di-trans,octa-cis-undecaprenyl diphospho-N-acetyl-alpha-D-muramoyl-L-alanyl-D-glutamyl-meso-2,6-diaminopimeloyl-D-alanyl-D-alanine + UDP-N-acetyl-alpha-D-glucosamine = di-trans,octa-cis-undecaprenyl diphospho-[N-acetyl-alpha-D-glucosaminyl-(1->4)]-N-acetyl-alpha-D-muramoyl-L-alanyl-D-glutamyl-meso-2,6-diaminopimeloyl-D-alanyl-D-alanine + UDP + H(+) [RHEA:31227]
Other members. Genes: mrdA (AWB72_00303, A0A658QQP3), AWB72_00422 (A0A658QR12), ftsI (AWB72_02173, A0A658QVX1), murJ (AWB72_03920, A0A658R0T6), ftsI (AWB72_04086, A0A658R196)
